# Polyketide sugar unit biosynthesis - Shewanella marisflavi
KEGG pathway smav00523
Organism: Shewanella marisflavi (Prokaryotes > Bacteria > other Gammaproteobacteria > Shewanella)
Derived from the reference map by orthology, which does not show that the pathway is active here.
Class: Metabolism > Metabolism of terpenoids and polyketides

dTDP-L-Rha biosynthesis, Glc-1P => dTDP-L-Rha (module M00793, complete in this genome)
Step 1: D-Glucose 1-phosphate => dTDP-glucose. dTTP + D-Glucose 1-phosphate <=> Diphosphate + dTDP-glucose (R02328, EC 2.7.7.24). Catalysed by glucose-1-phosphate thymidylyltransferase: rfbA (CFF01_12495).
Step 2: dTDP-glucose => dTDP-4-oxo-6-deoxy-D-glucose. dTDP-glucose <=> dTDP-4-oxo-6-deoxy-D-glucose + H2O (R06513, EC 4.2.1.46). Catalysed by dTDP-glucose 4,6-dehydratase: rfbB (CFF01_12500), rfbB (CFF01_18345).
Step 3: dTDP-4-oxo-6-deoxy-D-glucose <=> dTDP-4-dehydro-beta-L-rhamnose (R06514, EC 5.1.3.13). Catalysed by dTDP-4-dehydrorhamnose 3,5-epimerase: rfbC (CFF01_12485), rfbC (CFF01_18340).
Step 4: dTDP-4-dehydro-beta-L-rhamnose => dTDP-L-rhamnose. dTDP-L-rhamnose + NADP+ <=> dTDP-4-dehydro-beta-L-rhamnose + NADPH + H+ (R02777, EC 1.1.1.133). Catalysed by dTDP-4-dehydrorhamnose reductase: rfbD (CFF01_12490), rfbD (CFF01_18350).

Compounds on the reference map, across all species
D-Glucose 1-phosphate; dTDP-4-dehydro-beta-L-rhamnose; dTDP-glucose; dTDP-6-deoxy-beta-L-talose; dTDP-L-rhamnose; dTDP-4-amino-4,6-dideoxy-D-glucose; dTDP-D-glucuronate; dTDP-3,4-dioxo-2,6-dideoxy-D-glucose; dTDP-D-fucose; dTDP-4-dimethylamino-4,6-dideoxy-5-C-methyl-D-allose; dTDP-4-oxo-5-C-methyl-L-rhamnose; dTDP-4-amino-4,6-dideoxy-5-C-methyl-D-allose; dTDP-4-oxo-6-deoxy-D-glucose; dTDP-3-oxo-6-deoxy-D-glucose; dTDP-3-oxo-4,6-dideoxy-D-glucose; dTDP-3-amino-3,4,6-trideoxy-D-glucose; dTDP-D-desosamine; dTDP-6-deoxy-D-allose; dTDP-3-methyl-4-oxo-2,6-dideoxy-L-allose; dTDP-L-mycarose; Maltol; dTDP-L-megosamine; dTDP-L-olivose; dTDP-L-oleandrose; dTDP-4-oxo-2,6-dideoxy-D-glucose; dTDP-3-amino-3,6-dideoxy-D-glucose; dTDP-4-oxo-6-deoxy-D-allose; dTDP-4-oxo-2,6-dideoxy-L-mannose; dTDP-4-oxo-2,6-dideoxy-D-allose; dTDP-D-mycaminose; dTDP-3-amino-2,3,6-trideoxy-4-keto-D-glucose; dTDP-5-dimethyl-L-lyxose; dTDP-3-oxo-2,6-dideoxy-D-glucose; dTDP-2,6-dideoxy-D-kanosamine; dTDP-D-angolosamine; dTDP-4-oxo-2,3,6-trideoxy-D-glucose; dTDP-4-amino-2,3,4,6-tetradeoxy-D-glucose; dTDP-D-forosamine; dTDP-3-methyl-4-oxo-2,6-dideoxy-D-glucose; dTDP-3-amino-3,6-dideoxy-alpha-D-galactopyranose; dTDP-3-dimethylamino-3,6-dideoxy-alpha-D-galactopyranose; dTDP-3-dehydro-6-deoxy-alpha-D-galactopyranose; dTDP-3-acetamido-3,6-dideoxy-alpha-D-galactopyranose; dTDP-alpha-D-fucofuranose; dTDP-3-O-methyl-4-oxo-2,6-dideoxy-L-mannose; dTDP-3-N,N-dimethylamino-2,3,6-trideoxy-4-keto-D-glucose; dTDP-3-N,N-dimethylamino-4-oxo-2,3,6-trideoxy-L-allose; dTDP-4-hydroxyamino-4,6-dideoxy-alpha-D-glucose; dTDP-4-deoxy-4-thio-alpha-D-digitoxose; dTDP-3-O-methyl-beta-L-rhamnose; dTDP-4-oxo-alpha-D-xylose; dTDP-4-oxo-2-deoxy-alpha-D-pentos-2-ene; dTDP-4-oxo-2-deoxy-beta-L-xylose; dTDP-4-amino-2,4-dideoxy-beta-L-xylose; dTDP-4-methylamino-2,4-dideoxy-beta-L-xylose; dTDP-4-ethylamino-3-O-methyl-2,4-dideoxy-L-threo-pentopyranose; dTDP-3-methyl-4-oxo-alpha-D-ribopyranose; dTDP-madurosamine

Modules complete in this genome
dTDP-L-Rha biosynthesis, Glc-1P => dTDP-L-Rha (M00793)

Related pathways
Novobiocin biosynthesis; Amino sugar and nucleotide sugar metabolism; Streptomycin biosynthesis
